One subsystem of 16bestgem Chordaria linearis, a genome-scale metabolic model of Chordaria linearis: 3 reactions and 2 genes.

1. L-Tyrosine,L-dopa:oxygen oxidoreductase
   L-tyrosine + dioxygen -> dopaquinone + H2O  (cytosol)
   Genes: (C_linearis_contig44_10874_1) or (C_linearis_contig65_13845_1)

2. rxn02609
   dopaquinone + leucodopachrome -> L-dopachrome + L-dopa  (cytosol)

3. rxn11972
   dopaquinone -> H+ + leucodopachrome  (cytosol)

Genes: C_linearis_contig44_10874_1, C_linearis_contig65_13845_1

Subsystem: L-dopa and L-dopachrome biosynthesis